Lipoprotein biosynthesis (signal peptide cleavage) in Streptomyces katrae

Class: Protein modification. Proteins placed by automatic annotation (unreviewed entries).

Other members. Genes: lspA (VR44_23470, A0A0F4J4Q4)
